Tyrosine, Tryptophan, and Phenylalanine Metabolism in Pseudoalteromonas ulvae TC14
Subsystem of EMBL GEMs Pseudoalteromonas ulvae TC14, a genome-scale metabolic model of Pseudoalteromonas ulvae TC14. It holds 20 reactions and 21 genes.
The model file names no subsystems; reactions are grouped by the subsystem or pathway that their identifiers have in BiGG, VMH, KEGG or MetaCyc, so a group may be only a fragment of its pathway.

1. 3-deoxy-D-arabino-heptulosonate 7-phosphate synthetase (DDPA), EC 2.5.1.54
   D-Erythrose 4-phosphate + H2O + Phosphoenolpyruvate -> 2-Dehydro-3-deoxy-D-arabino-heptonate 7-phosphate + Phosphate  (cytosol)
   Genes: WP_086743367.1

2. 3-dehydroquinate synthase (DHQS), EC 4.2.3.4
   2-Dehydro-3-deoxy-D-arabino-heptonate 7-phosphate -> 3-Dehydroquinate + Phosphate  (cytosol)
   Genes: WP_086744746.1

3. 3-dehydroquinate dehydratase, irreversible (DHQTi), EC 4.2.1.10
   3-Dehydroquinate -> 3-Dehydroshikimate + H2O  (cytosol)
   Genes: WP_086744758.1

4. Shikimate dehydrogenase (SHK3Dr), EC 1.1.1.282
   3-Dehydroshikimate + H+ + Nicotinamide adenine dinucleotide phosphate - reduced <-> Nicotinamide adenine dinucleotide phosphate + Shikimate  (cytosol)
   Genes: WP_086745834.1

5. Shikimate kinase (SHKK), EC 2.7.1.71
   ATP + Shikimate -> ADP + H+ + Shikimate 5-phosphate  (cytosol)
   Genes: WP_086744747.1

6. 3-phosphoshikimate 1-carboxyvinyltransferase (PSCVT), EC 2.5.1.19
   Phosphoenolpyruvate + Shikimate 5-phosphate <-> 5-O-(1-Carboxyvinyl)-3-phosphoshikimate + Phosphate  (cytosol)
   Genes: WP_086745068.1

7. Chorismate synthase (CHORS), EC 4.2.3.5
   5-O-(1-Carboxyvinyl)-3-phosphoshikimate -> Chorismate + Phosphate  (cytosol)
   Genes: WP_086743811.1

8. Anthranilate synthase (ANS), EC 4.1.3.27
   Chorismate + L-Glutamine -> Anthranilate + L-Glutamate + H+ + Pyruvate  (cytosol)
   Genes: (WP_086743060.1 and WP_086743062.1) or (WP_086743061.1 and WP_086743062.1)

9. Anthranilate phosphoribosyltransferase (ANPRT), EC 2.4.2.18
   Anthranilate + 5-Phospho-alpha-D-ribose 1-diphosphate -> Diphosphate + N-(5-Phospho-D-ribosyl)anthranilate  (cytosol)
   Genes: WP_086743060.1

10. Phosphoribosylanthranilate isomerase (irreversible) (PRAIi), EC 5.3.1.24
   N-(5-Phospho-D-ribosyl)anthranilate -> 1-(2-Carboxyphenylamino)-1-deoxy-D-ribulose 5-phosphate  (cytosol)
   Genes: WP_086743059.1

11. Indole-3-glycerol-phosphate synthase (IGPS), EC 4.1.1.48
   1-(2-Carboxyphenylamino)-1-deoxy-D-ribulose 5-phosphate + H+ -> C'-(3-Indolyl)-glycerol 3-phosphate + CO2 + H2O  (cytosol)
   Genes: WP_086743059.1

12. Tryptophan synthase (indoleglycerol phosphate) (TRPS1), EC 4.2.1.20
   C'-(3-Indolyl)-glycerol 3-phosphate + L-Serine -> Glyceraldehyde 3-phosphate + H2O + L-Tryptophan  (cytosol)
   Genes: WP_086743058.1 and WP_086743223.1

13. Tryptophan synthase (indoleglycerol phosphate) (TRPS3), EC 4.2.1.20
   C'-(3-Indolyl)-glycerol 3-phosphate -> Glyceraldehyde 3-phosphate + Indole  (cytosol)
   Genes: WP_086743058.1 and WP_086743223.1

14. Tryptophan synthase (indole) (TRPS2), EC 4.2.1.20
   Indole + L-Serine -> H2O + L-Tryptophan  (cytosol)
   Genes: WP_086743058.1 and WP_086743223.1

15. Phenylalanine transaminase (PHETA1), EC 2.6.1.9
   2-Oxoglutarate + L-Phenylalanine <-> L-Glutamate + Phenylpyruvate  (cytosol)
   Genes: WP_086742830.1 or WP_086744788.1 or WP_086745364.1 or WP_086745662.1 or WP_086746017.1

16. Tyrosine transaminase (TYRTA), EC 2.6.1.1, 2.6.1.5, 2.6.1.57
   2-Oxoglutarate + L-Tyrosine <-> 3-(4-Hydroxyphenyl)pyruvate + L-Glutamate  (cytosol)
   Genes: WP_086742830.1 or WP_086745364.1 or WP_086745662.1 or WP_086746017.1

17. Chorismate mutase (CHORM), EC 5.4.99.5
   Chorismate -> Prephenate  (cytosol)
   Genes: WP_086742823.1 or WP_086742824.1

18. Prephenate dehydrogenase (PPND), EC 1.3.1.12
   Nicotinamide adenine dinucleotide + Prephenate -> 3-(4-Hydroxyphenyl)pyruvate + CO2 + Nicotinamide adenine dinucleotide - reduced  (cytosol)
   Genes: WP_086742823.1

19. Prephenate dehydratase (PPNDH), EC 4.2.1.91
   H+ + Prephenate -> CO2 + H2O + Phenylpyruvate  (cytosol)
   Genes: WP_086742824.1

20. Indole 3 pyruvate decarboxylase (INDPYRD), EC 4.1.1.74
   H+ + Indolepyruvate <-> CO2 + Indole 3 acetaldehyde  (cytosol)
   Genes: WP_086742387.1

Genes: WP_086743060.1, WP_086743062.1, WP_086743061.1, WP_086742823.1, WP_086742824.1, WP_086743811.1, WP_086743367.1, WP_086744746.1, WP_086744758.1, WP_086743059.1, WP_086742387.1, WP_086742830.1, WP_086744788.1, WP_086745364.1, WP_086745662.1, WP_086746017.1, WP_086745068.1, WP_086745834.1, WP_086744747.1, WP_086743058.1, WP_086743223.1